Organism: Pandoraea anhela. Proteins placed by automatic annotation (unreviewed entries).

Sub-pathway: glutathione from L-cysteine and L-glutamate
Step 1 of 2: glutamate--cysteine ligase (EC 6.3.2.2). Genes: gshA (PAN31108_00471, A0A5E4S233)
  L-cysteine + L-glutamate + ATP = gamma-L-glutamyl-L-cysteine + ADP + phosphate + H(+) [RHEA:13285]
Step 2 of 2: glutathione synthase (EC 6.3.2.3). Genes: gshB (PAN31108_03873, A0A5E4XH41)
  gamma-L-glutamyl-L-cysteine + glycine + ATP = glutathione + ADP + phosphate + H(+) [RHEA:13557]

Pathway: glutathione biosynthesis (sulfur metabolism) in Pandoraea anhela.
